Organism: Chlamydomonas reinhardtii
Source: MapMan bin assignment (PLAZA 5.0)

Hexokinase (1):
CHLRE_02g117500v5

MapMan bin: Carbohydrate metabolism > sucrose metabolism > degradation
Identifier: 3.1.4
Parent bin: Carbohydrate metabolism > sucrose metabolism
Child terms with annotated genes: Carbohydrate metabolism > sucrose metabolism > degradation > hexokinase (1)
